AGORA2 Marvinbryantia foexigens I 52 DSM 14469: Valine, leucine, and isoleucine metabolism
Organism: Marvinbryantia foexigens I 52 DSM 14469
16 reactions and 16 genes.
Reactions are grouped by the subsystem they have in other AGORA2 strains.

reaction | equation | compartment | EC | gene rule | PMID
23DHMPO: (R)-2,3-Dihydroxy-3-methylpentanoate:NADP+ oxidoreductase | (R)-2,3-Dihydroxy-3-methylpentanoate + NADP+ ⇌ (R)-3-Hydroxy-3-methyl-2-oxopentanoate + H+ + NADPH | cytoplasm | 1.1.1.86 | 478749.5.peg.3249 | -
2AHBUTI: (S)-2-Aceto-2-hydroxybutanoate isomerase | (S)-2-Aceto-2-hydroxybutanoate ⇌ (R)-3-Hydroxy-3-methyl-2-oxopentanoate | cytoplasm | 1.1.1.86, 5.4.99.3 | 478749.5.peg.3249 | -
DHAD1: dihydroxy-acid dehydratase (2,3-dihydroxy-3-methylbutanoate) | (R)-2,3-Dihydroxy-3-methylbutanoate → 3-methyl-2-oxobutanoate + H2O | cytoplasm | 4.2.1.9 | 478749.5.1061.peg or 478749.5.1841.peg | -
3MOBS: 3-methyl-2-oxobutanoate synthase | 3-Carboxy-3-hydroxy-4-methylpentanoate + CoA + H+ ⇌ 3-methyl-2-oxobutanoate + Acetyl-CoA + H2O | cytoplasm | 2.3.3.13, 4.1.3.12 | 478749.5.3243.peg | -
VALTA: Valine Transaminase | 2-Oxoglutarate + L-valine ⇌ 3-methyl-2-oxobutanoate + L-glutamate | cytoplasm | 2.6.1.42, 2.6.1.6 | 478749.5.4202_18.peg | -
ILETA: Isoleucine Transaminase | 2-Oxoglutarate + L-isoleucine ⇌ 3-methyl-2-oxopentanoate + L-glutamate | cytoplasm | 2.6.1.42 | 478749.5.4202_18.peg | -
LEUTA: Leucine Transaminase | 2-Oxoglutarate + L-leucine ⇌ 4-methyl-2-oxopentanoate + L-glutamate | cytoplasm | 2.6.1.42, 2.6.1.6, 2.6.1.67 | 478749.5.4202_18.peg | -
DHAD2: Dihydroxy-acid dehydratase (2,3-dihydroxy-3-methylpentanoate) | (R)-2,3-Dihydroxy-3-methylpentanoate → 3-methyl-2-oxopentanoate + H2O | cytoplasm | 4.2.1.9 | 478749.5.1061.peg or 478749.5.1841.peg | -
IPMD2: (2R,3S)-3-methylmalate:NAD+ oxidoreductase | D-erythro-3-Methylmalate + NAD+ → 2-Oxobutanoate + CO2 + NADH | cytoplasm | - | 478749.5.1840.peg | -
ACHBPL: (S)-2-Aceto-2-hydroxybutanoate pyruvate-lyase (carboxylating) | 2-Oxobutanoate + Hydroxy ethyl Thiamin diphosphate ⇌ (S)-2-Aceto-2-hydroxybutanoate + Thiamine diphosphate | cytoplasm | 2.2.1.6 | 478749.5.1842_6.peg or 478749.5.2356_6.peg or 478749.5.2357_7.peg or 478749.5.3250_7.peg | -
ACLS_a: pyruvatethiamin diphosphate acetaldehydetransferase | H+ + Pyruvate + Thiamine diphosphate → CO2 + Hydroxy ethyl Thiamin diphosphate | cytoplasm | 2.2.1.6 | (478749.5.peg.2356 and 478749.5.peg.2357) or (478749.5.peg.1842 and 478749.5.peg.3250) | -
ACLS_b: 2-Acetolactate pyruvate-lyase (carboxylating) | (S)-2-Acetolactate + Thiamine diphosphate ⇌ Hydroxy ethyl Thiamin diphosphate + Pyruvate | cytoplasm | 2.2.1.6 | 478749.5.1842_6.peg or 478749.5.2356_6.peg or 478749.5.2357_7.peg or 478749.5.3250_7.peg | -
IPMDr: 3-isopropylmalate dehydrogenase (EC 1.1.1.85) | 3-Carboxy-2-hydroxy-4-methylpentanoate + NAD+ ⇌ 3-Carboxy-4-methyl-2-oxopentanoate + H+ + NADH | cytoplasm | 1.1.1.85 | 478749.5.1840.peg | -
OMCDC: 2-Oxo-4-methyl-3-carboxypentanoate decarboxylation | 3-Carboxy-4-methyl-2-oxopentanoate + H+ → 4-methyl-2-oxopentanoate + CO2 | cytoplasm | 1.1.1.85 | - | -
IPPMIa: 3-isopropylmalate dehydratase | 3-Carboxy-2-hydroxy-4-methylpentanoate ⇌ 2-Isopropylmaleate + H2O | cytoplasm | 4.2.1.33 | 478749.5.3246_16.peg or 478749.5.3247_15.peg | -
IPPMIb: 2-isopropylmalate hydratase | 2-Isopropylmaleate + H2O ⇌ 3-Carboxy-3-hydroxy-4-methylpentanoate | cytoplasm | 4.2.1.33 | 478749.5.3246_16.peg or 478749.5.3247_15.peg | -

Genes: 478749.5.peg.3249, 478749.5.3243.peg, 478749.5.1842_6.peg, 478749.5.2356_6.peg, 478749.5.2357_7.peg, 478749.5.3250_7.peg, 478749.5.peg.2356, 478749.5.peg.2357, 478749.5.peg.1842, 478749.5.peg.3250, 478749.5.1061.peg, 478749.5.1841.peg, 478749.5.4202_18.peg, 478749.5.1840.peg, 478749.5.3246_16.peg, 478749.5.3247_15.peg